RNA processing > RNA modification > tRNA maturation > tRNA thiolation CTU1-URM1 pathway > CTU1-CTU2 tRNA thiouridylase complex
Solanum lycopersicum, MapMan bin assignment (MapMan store resource 539)

Identifier: 16.2.4.13.4
Parent bin: RNA processing > RNA modification > tRNA maturation > tRNA thiolation CTU1-URM1 pathway
Child terms with annotated genes: RNA processing > RNA modification > tRNA maturation > tRNA thiolation CTU1-URM1 pathway > CTU1-CTU2 tRNA thiouridylase complex > component CTU1 (1); RNA processing > RNA modification > tRNA maturation > tRNA thiolation CTU1-URM1 pathway > CTU1-CTU2 tRNA thiouridylase complex > component CTU2 (1)

RNA processing > RNA modification > tRNA maturation > tRNA thiolation CTU1-URM1 pathway > CTU1-CTU2 tRNA thiouridylase complex > component CTU1 (1):
Solyc08g074590

RNA processing > RNA modification > tRNA maturation > tRNA thiolation CTU1-URM1 pathway > CTU1-CTU2 tRNA thiouridylase complex > component CTU2 (1):
- LOC101255447 (cytoplasmic tRNA 2-thiolation protein 2)
